# Retinoid-binding protein (Retinol-binding protein pinta, pinta, UniProt Q9VD09)

Organism: Drosophila melanogaster

## Function
Retinoid-binding protein which shows highest affinity for all-trans retinol. Can also bind all-trans forms of retinoic acid and retinal, but has lower affinity for cis form retinoids. Required in retinal pigment cells for rhodopsin biosynthesis.